# Chromatin organisation > post-translational histone modification > histone lysine methylation > COMPASS histone trimethylation complex > auxiliary component S2Lb

Organism: Malus domestica
Source: MapMan bin assignment (PLAZA 5.0)

Genes assigned to this bin (2):
- MD02G1132900
- MD15G1245700

Identifier: 12.3.3.1.4
Parent bin: Chromatin organisation > post-translational histone modification > histone lysine methylation > COMPASS histone trimethylation complex
